# Escherichia coli F1 E4

Carbohydrate-active enzymes of this genome, by CAZy family (locus or protein name [GenBank protein]).
Taxonomy ID: 562
Lineage: cellular organisms; Bacteria; Pseudomonadati; Pseudomonadota; Gammaproteobacteria; Enterobacterales; Enterobacteriaceae; Escherichia
Glycoside Hydrolases (GH) in 53 proteins; GlycosylTransferases (GT) in 46 proteins; Carbohydrate Esterases (CE) in 6 proteins; Carbohydrate-Binding Modules (CBM) in 8 proteins

GH1 (2): FEL01_22235 [QFW00445.1]; FEL01_23280 [QFW00626.1]
GH2 (2): FEL01_24195 (EbgA) [QFW00781.1]; FEL01_05715 [QFV97532.1]
GH3 (2): FEL01_19325 (BglX) [QFV99916.1]; FEL01_10920 (NagZ) [QFV98460.1]
GH4 (3): FEL01_02125 (MelA) [QFV96899.1]; FEL01_16340 [QFV99400.1]; FEL01_27655 [QFW01423.1]
GH8 (1): FEL01_26555 (BcsZ) [QFW01222.1]
GH13 (3): FEL01_26795 (MalS) [QFW01263.1]; FEL01_02755 (TreC) [QFV97013.1]; FEL01_17510 (AmyA) [QFV99614.1]
GH23 (4): FEL01_11950 (EmtA) [QFV98646.1]; FEL01_03475 (SltY) [QFV97134.1]; FEL01_21430 (MltF) [QFW00308.1]; FEL01_23615 (MltC) [QFW01708.1]
GH23+CBM50+CBM50 (1): FEL01_04590 (MltD) [QFV97337.1]
GH24 (11): FEL01_07960 [QFV97938.1]; FEL01_09455 [QFV98207.1]; FEL01_17900 [QFV99677.1]; FEL01_13090 [QFV98830.1]; FEL01_19075 [QFV99873.1]; FEL01_14545 [QFV99087.1]; FEL01_12805 [QFV98778.1]; FEL01_12430 [QFV98721.1]; FEL01_11155 [QFV98502.1]; FEL01_13465 [QFV98893.1]; FEL01_15380 [QFV99231.1]
GH25 (1): FEL01_18765 [QFV99819.1]
GH31 (2): FEL01_00705 (YihQ) [QFV96646.1]; FEL01_27215 (YicI) [QFW01343.1]
GH32 (1): FEL01_20465 [QFW00128.1]
GH37 (1): FEL01_26495 (TreF) [QFW01210.1]
GH63 (1): FEL01_24215 [QFW00785.1]
GH65 (1): FEL01_14875 (YcjT) [QFV99146.1]
GH73 (1): FEL01_10790 (FlgJ) [QFV98434.1]
GH77 (1): FEL01_25780 (MalQ) [QFW01076.1]
GH102 (1): FEL01_22735 (MltA) [QFW00537.1]
GH103 (1): FEL01_22160 (MltB) [QFW00432.1]
GH104 (2): FEL01_11615 [QFV98584.1]; FEL01_05010 [QFV97412.1]
GH127 (1): FEL01_26825 [QFW01268.1]
GH186 (2): FEL01_10630 (MdoG) [QFW01568.1]; FEL01_14265 [QFV99036.1]
GHnc (4): FEL01_22960 [QFW00575.1]; FEL01_26790 [QFW01262.1]; FEL01_27435 (EtgA) [QFW01383.1]; FEL01_10865 (YceG) [QFV98449.1]
GT1 (1): FEL01_10415 [QFV98371.1]
GT2 (10): FEL01_26150 [QFW01149.1]; FEL01_18460 [QFV99765.1]; FEL01_09890 (PgaC) [QFV98283.1]; FEL01_18555 (WcaA) [QFV99783.1]; FEL01_27020 (WaaH) [QFW01305.1]; FEL01_10635 (MdoH) [QFV98405.1]; FEL01_18450 [QFV99763.1]; FEL01_26565 (BcsA) [QFW01224.1]; FEL01_19940 (ArnC) [QFW00031.1]; FEL01_18535 (WcaE) [QFV99779.1]
GT4 (6): FEL01_27085 [QFW01318.1]; FEL01_28065 [QFW01749.1]; FEL01_18435 [QFV99760.1]; FEL01_18510 (WcaI) [QFV99775.1]; FEL01_27060 [QFW01313.1]; FEL01_18480 (WcaL) [QFV99769.1]
GT5 (1): FEL01_25860 (GlgA) [QFW01091.1]
GT8 (2): FEL01_27065 [QFW01314.1]; FEL01_27075 (WaaO) [QFW01316.1]
GT9 (3): FEL01_27050 (RfaC) [QFW01311.1]; FEL01_27090 (RfaQ) [QFW01319.1]; FEL01_27045 (RfaF) [QFW01310.1]
GT19 (1): FEL01_04440 (LpxB) [QFV97313.1]
GT20 (1): FEL01_17180 (OtsA) [QFV99557.1]
GT26 (1): FEL01_00260 (RffM) [QFV96570.1]
GT28 (1): FEL01_03995 (MurG) [QFV97228.1]
GT30 (1): FEL01_27095 [QFW01320.1]
GT35 (2): FEL01_25785 (MalP) [QFW01077.1]; FEL01_25855 [QFW01090.1]
GT44 (2): FEL01_23725 (fragment) [QFW00698.1]; FEL01_28455 (ToxB) [QFW01809.1]
GT51 (4): FEL01_25680 (MrcA) [QFW01056.1]; FEL01_24865 (MtgA) [QFW00908.1]; FEL01_21225 (PbpC) [QFW00268.1]; FEL01_04280 (MrcB) [QFV97283.1]
GT56 (1): FEL01_00250 (RffT) [QFV96568.1]
GT83 (1): FEL01_19955 (ArnT) [QFW00034.1]
GT119 (2): FEL01_07115 (MrdB) [QFV97797.1]; FEL01_03990 (FtsW) [QFV97227.1]
GT120 (1): FEL01_00255 (WzyE) [QFV96569.1]
GT121 (1): FEL01_27055 (RfaL) [QFW01312.1]
GTnc (4): FEL01_06735 (NrfB) [QFV97726.1]; FEL01_18545 (WcaC) [QFV99781.1]; FEL01_08090 (Nleb2) [QFV97959.1]; FEL01_23710 (NleB) [QFW00696.1]
CE4+GH153 (1): FEL01_09895 (PgaB) [QFV98284.1]
CE8 (1): FEL01_07840 [QFV97918.1]
CE9 (2): FEL01_07305 (NagA) [QFV97823.1]; FEL01_24485 (NagA) [QFW00838.1]
CE11 (1): FEL01_04025 (LpxC) [QFV97234.1]
CEnc (1): FEL01_03040 [QFW01503.1]
CBM34+GH13 (1): FEL01_05995 (MalZ) [QFV97586.1]
CBM48+GH13 (2): FEL01_25870 (GlgX) [QFW01093.1]; FEL01_25875 (GlgB) [QFW01094.1]
CBM50 (4): FEL01_16985 (MepM) [QFV99521.1]; FEL01_23095 [QFW00592.1]; FEL01_22355 (NlpD) [QFW00468.1]; FEL01_21970 (KbP) [QFW00399.1]